Fatty acid beta-oxidation in Rhodococcus spongiicola

Class: Lipid metabolism. Proteins placed by automatic annotation (unreviewed entries).

Member: enoyl-CoA hydratase (EC 4.2.1.17). Genes: EF834_04570 (A0A3S3BA46)
  a (3S)-3-hydroxyacyl-CoA = a (2E)-enoyl-CoA + H2O [RHEA:16105]
  a 4-saturated-(3S)-3-hydroxyacyl-CoA = a (3E)-enoyl-CoA + H2O [RHEA:20724]
Member: 3-hydroxyacyl-CoA dehydrogenase (EC 1.1.1.35). Genes: EF834_16295 (A0A3S3A317), EF834_10250 (A0A3S3ZLL1)
  a (3S)-3-hydroxyacyl-CoA + NAD(+) = a 3-oxoacyl-CoA + NADH + H(+) [RHEA:22432]
